Vesicle trafficking > Golgi-ER retrograde trafficking > protein cargo receptor activities > cargo receptor (ERV-B)
Phyllostachys edulis, MapMan bin assignment (PLAZA 5.0)

Identifier: 22.2.2.2
Parent bin: Vesicle trafficking > Golgi-ER retrograde trafficking > protein cargo receptor activities

Genes assigned to this bin (1):
- PH02Gene15221
